Organism: Gossypium hirsutum
Source: MapMan bin assignment (PLAZA 5.0)

Genes assigned to this bin (2):
- Gohir.D02G228100
- Gohir.A03G206700

MapMan bin: Protein translocation > chloroplast > thylakoid membrane SRP insertion system > SRP43-SRP54 transit complex > component cpSRP43
Identifier: 23.1.7.3.1
Parent bin: Protein translocation > chloroplast > thylakoid membrane SRP insertion system > SRP43-SRP54 transit complex
